Pathway: Carbon fixation in photosynthetic organisms - Staphylococcus taiwanensis
KEGG pathway stas00710
Organism: Staphylococcus taiwanensis (Prokaryotes > Bacteria > Bacilli > Staphylococcus)
Derived from the reference map by orthology, which does not show that the pathway is active here.
Class: Metabolism > Energy metabolism

## Reductive pentose phosphate cycle (Calvin cycle) (module M00165, partly present)
1) CO2 + D-Ribulose 1,5-bisphosphate => 3-Phospho-D-glycerate. Reaction R00024. No gene is listed for this step.
2) 3-Phospho-D-glycerate => 3-Phospho-D-glyceroyl phosphate. ATP + 3-Phospho-D-glycerate <=> ADP + 3-Phospho-D-glyceroyl phosphate (R01512, EC 2.7.2.3). Catalysed by phosphoglycerate kinase: HYI43_09775.
3) 3-Phospho-D-glyceroyl phosphate => D-Glyceraldehyde 3-phosphate. D-Glyceraldehyde 3-phosphate + Orthophosphate + NAD+ <=> 3-Phospho-D-glyceroyl phosphate + NADH + H+ (R01061, EC 1.2.1.12, 1.2.1.59). Catalysed by glyceraldehyde 3-phosphate dehydrogenase (phosphorylating): gap (HYI43_09780); glyceraldehyde-3-phosphate dehydrogenase (NAD(P)+) (phosphorylating): gap (HYI43_05730). Alternatively: D-Glyceraldehyde 3-phosphate + Orthophosphate + NADP+ <=> 3-Phospho-D-glyceroyl phosphate + NADPH + H+ (R01063, EC 1.2.1.59). Catalysed by glyceraldehyde-3-phosphate dehydrogenase (NAD(P)+) (phosphorylating): gap.
4) D-Glyceraldehyde 3-phosphate <=> Glycerone phosphate (R01015, EC 5.3.1.1). Catalysed by triosephosphate isomerase (TIM): HYI43_09770.
5) D-Glyceraldehyde 3-phosphate + Glycerone phosphate => D-Fructose 1,6-bisphosphate. D-Fructose 1,6-bisphosphate <=> Glycerone phosphate + D-Glyceraldehyde 3-phosphate (R01068, EC 4.1.2.13). Catalysed by fructose-bisphosphate aldolase, class I: HYI43_02075; fructose-bisphosphate aldolase, class II: HYI43_04325.
6) D-Fructose 1,6-bisphosphate => D-Fructose 6-phosphate. D-Fructose 1,6-bisphosphate + H2O <=> D-Fructose 6-phosphate + Orthophosphate (R00762, EC 3.1.3.11). Catalysed by fructose-1,6-bisphosphatase III: HYI43_02605.
7) D-Fructose 6-phosphate + D-Glyceraldehyde 3-phosphate <=> D-Erythrose 4-phosphate + D-Xylulose 5-phosphate (R01067, EC 2.2.1.1). Catalysed by transketolase: tkt (HYI43_07275).
8) D-Erythrose 4-phosphate + Glycerone phosphate => Sedoheptulose 1,7-bisphosphate. Sedoheptulose 1,7-bisphosphate <=> Glycerone phosphate + D-Erythrose 4-phosphate (R01829, EC 4.1.2.13). Catalysed by fructose-bisphosphate aldolase, class I: HYI43_02075; fructose-bisphosphate aldolase, class II: HYI43_04325.
9) From the product of step 7: D-Erythrose 4-phosphate + D-Fructose 6-phosphate => Sedoheptulose 7-phosphate + D-Glyceraldehyde 3-phosphate. Sedoheptulose 7-phosphate + D-Glyceraldehyde 3-phosphate <=> D-Erythrose 4-phosphate + D-Fructose 6-phosphate (R08575, EC 2.2.1.2). Catalysed by transaldolase: HYI43_05285.
10) From the product of step 8: Sedoheptulose 1,7-bisphosphate => Sedoheptulose 7-phosphate. Reaction R01845. No gene is listed for this step.
11) Sedoheptulose 7-phosphate + D-Glyceraldehyde 3-phosphate <=> D-Ribose 5-phosphate + D-Xylulose 5-phosphate (R01641, EC 2.2.1.1). Catalysed by transketolase: tkt.
12) D-Ribose 5-phosphate <=> D-Ribulose 5-phosphate (R01056, EC 5.3.1.6). Catalysed by ribose 5-phosphate isomerase A: HYI43_03405.
13) From the product of step 11: D-Xylulose 5-phosphate => D-Ribulose 5-phosphate. D-Ribulose 5-phosphate <=> D-Xylulose 5-phosphate (R01529, EC 5.1.3.1). Catalysed by ribulose-phosphate 3-epimerase: rpe (HYI43_07865).
14) D-Ribulose 5-phosphate => D-Ribulose 1,5-bisphosphate. Reaction R01523. No gene is listed for this step.

## Further reactions
* Pyruvate => Phosphoenolpyruvate. ATP + Pyruvate + Orthophosphate <=> AMP + Phosphoenolpyruvate + Diphosphate (R00206, EC 2.7.9.1). Catalysed by pyruvate, orthophosphate dikinase: HYI43_02015.
* Oxaloacetate => Phosphoenolpyruvate. ATP + Oxaloacetate <=> ADP + Phosphoenolpyruvate + CO2 (R00341, EC 4.1.1.49). Catalysed by phosphoenolpyruvate carboxykinase (ATP): pckA (HYI43_05250).
